A KEGG organism pathway
Organism: Fervidobacterium islandicum (Prokaryotes > Bacteria > Thermotogota > Fervidobacterium)
Derived from the reference map by orthology, which does not show that the pathway is active here.

[Genes]
mutS (NA23_07500): DNA mismatch repair protein MutS [K03555]
NA23_02575: endonuclease MutS2 [K07456]
NA23_03035: DNA mismatch repair protein MutS [K07456]
mutL (NA23_09560): DNA mismatch repair endonuclease MutL [K03572]
NA23_04680: ATP-dependent helicase [K03657; EC 5.6.2.4]
xseA (NA23_09025): exodeoxyribonuclease VII large subunit [K03601; EC 3.1.11.6]
recJ (NA23_03595): single-stranded-DNA-specific exonuclease RecJ [K07462; EC 3.1.-.-]
ssb (NA23_01260): single-stranded DNA-binding protein [K03111]
NA23_05485: DNA polymerase III subunit alpha [K02337; EC 2.7.7.7]
NA23_09615: PolC-type DNA polymerase III [K03763; EC 2.7.7.7]
dnaN (NA23_07930): DNA polymerase III subunit beta [K02338; EC 2.7.7.7]
dnaX (NA23_03730): DNA polymerase III subunit gamma/tau [K02343; EC 2.7.7.7]
NA23_01450: DNA polymerase III subunit delta [K02340; EC 2.7.7.7]
NA23_01160: hypothetical protein [K02341; EC 2.7.7.7]
NA23_05280: 3'-5' exonuclease [K02342; EC 2.7.7.7]
ligA (NA23_03285): NAD-dependent DNA ligase LigA [K01972; EC 6.5.1.2]
NA23_08470: DNA adenine methylase [K06223; EC 2.1.1.72]

This pathway is Mismatch repair - Fervidobacterium islandicum.
KEGG pathway fia03430
Class: Genetic Information Processing > Replication and repair
